# Cytoskeleton organisation > nuclear dynamics > nuclear envelope to cytoskeleton bridging

Organism: Ceratophyllum demersum
Source: MapMan bin assignment (PLAZA 5.0)

Cytoskeleton organisation > nuclear dynamics > nuclear envelope to cytoskeleton bridging > actin cytoskeleton connecting factor (SINE) (3):
CDE07G1683 CDE06G0484 CDE07G0844

Identifier: 20.4.1
Parent bin: Cytoskeleton organisation > nuclear dynamics
Child terms with annotated genes: Cytoskeleton organisation > nuclear dynamics > nuclear envelope to cytoskeleton bridging > actin cytoskeleton connecting factor (SINE) (3)
